Pathway: Toll and Imd signaling pathway - Pleuronectes platessa (European plaice)
KEGG pathway pplt04624
Organism: Pleuronectes platessa (European plaice) (Eukaryotes > Animals > Fishes > other Teleostei)
The steps and any description are KEGG's general ones. This genome's genes are matched to them by orthology.
Class: Organismal Systems > Immune system

Interactions and regulation (reference wiring, genes placed by orthology)
* Key: -> activation, -| inhibition, => induced expression, =| repressed expression, --- binding, -+- dissociation, ..> indirect effect, -/- lost interaction, ... state change.
* irak4 --- myd88; irak1
* irak1 -> nfkbiab/128460010 [NFKBIA] (phosphorylation)
* nfkbiab/128460010 [NFKBIA] --- rel
* fbxw11a -> nfkbiab/128460010 [NFKBIA] (ubiquitination)
* duox -> Hydrogen peroxide
* mapk11 group (mapk11, mapk12b, mapk13, mapk14a, mapk12a, mapk14b, zgc:171775) -> atf2 (phosphorylation)
* ube2d4 group (ube2d4, ube2d2, 128426692 [UBE2D], 128445845 [UBE2D], 128450432 [UBE2D], 128453713 [UBE2D]) --- ube2v1/ube2v2/128447594 [UBE2V]; birc2
* ube2v1/ube2v2/128447594 [UBE2V] --- ube2nb/ube2na
* birc2 --- ube2nb/ube2na
* birc2 --- casp8/casp20/casp10 (ubiquitination)
* casp8/casp20/casp10 --- fadd
* map3k7/128451107 [MAP3K7] -> map2k7 (phosphorylation)
* map3k7/128451107 [MAP3K7] --- tab2
* map2k7 -> mapk10 group (mapk10, mapk8b, mapk9, mapk8a) (phosphorylation)
* ikbkb -> 128445846 [NFKB1] (phosphorylation)
* faf1 -| 128445846 [NFKB1]

Genes
* 128436583: peptidoglycan recognition protein [K01446]
* pglyrp5 (128439805): peptidoglycan recognition protein [K01446]
* pglyrp6 (128459234): peptidoglycan recognition protein [K01446]
* fadd (128455124): FAS-associated death domain protein [K02373]
* 128445846: nuclear factor NF-kappa-B p105 subunit [K02580]
* fbxw11a (128446055): F-box and WD-40 domain protein 1/11 [K03362]
* casp8 (128454353): caspase-8 [K04398; EC 3.4.22.61]
* casp20 (128454354): caspase 20, apoptosis-related cysteine peptidase [K04398; EC 3.4.22.61]
* casp10 (128456536): caspase-8 [K04398; EC 3.4.22.61]
* tab2 (128460487): TAK1-binding protein 2 [K04404]
* 128451107: mitogen-activated protein kinase kinase kinase 7 isoform X1 [K04427; EC 2.7.11.25]
* map3k7 (128459933): mitogen-activated protein kinase kinase kinase 7 isoform X1 [K04427; EC 2.7.11.25]
* map3k4 (128453652): mitogen-activated protein kinase kinase kinase 4 isoform X1 [K04428; EC 2.7.11.25]
* map2k7 (128431521): dual specificity mitogen-activated protein kinase kinase 7 [K04431; EC 2.7.12.2]
* mapk10 (128424718): mitogen-activated protein kinase 10 isoform X1 [K04440; EC 2.7.11.24]
* mapk8b (128426450): mitogen-activated protein kinase 8 isoform X1 [K04440; EC 2.7.11.24]
* mapk9 (128446014): mitogen-activated protein kinase 9 isoform X1 [K04440; EC 2.7.11.24]
* mapk8a (128453376): mitogen-activated protein kinase 8 isoform X1 [K04440; EC 2.7.11.24]
* mapk11 (128428589): mitogen-activated protein kinase 11 [K04441; EC 2.7.11.24]
* mapk12b (128428590): mitogen-activated protein kinase 12b [K04441; EC 2.7.11.24]
* zgc:171775 (128441739): STKc_p38 domain-containing protein [K04441; EC 2.7.11.24]
* mapk13 (128442739): mitogen-activated protein kinase 13 [K04441; EC 2.7.11.24]
* mapk14a (128442811): mitogen-activated protein kinase 14A isoform X1 [K04441; EC 2.7.11.24]
* mapk12a (128445113): mitogen-activated protein kinase 12 [K04441; EC 2.7.11.24]
* mapk14b (128453937): mitogen-activated protein kinase 14B isoform X1 [K04441; EC 2.7.11.24]
* june (128424504): junE proto-oncogene, AP-1 transcription factor subunit [K04448]
* atf2 (128456054): cyclic AMP-dependent transcription factor ATF-2 [K04450]
* myd88 (128425491): myeloid differentiation primary response protein MyD88 [K04729]
* irak1 (128442943): interleukin-1 receptor-associated kinase 1 isoform X1 [K04730; EC 2.7.11.1]
* irak4 (128443943): interleukin-1 receptor-associated kinase 4 isoform X1 [K04733; EC 2.7.11.1]
* nfkbiab (128450589): NF-kappa-B inhibitor alpha [K04734]
* 128460010: NF-kappa-B inhibitor alpha [K04734]
* 128426692: ubiquitin-conjugating enzyme E2 2 isoform X1 [K06689; EC 2.3.2.23]
* ube2d4 (128437679): ubiquitin-conjugating enzyme E2 D4 [K06689; EC 2.3.2.23]
* ube2d2 (128445729): ubiquitin-conjugating enzyme E2 D2 isoform X1 [K06689; EC 2.3.2.23]
* 128445845: ubiquitin-conjugating enzyme E2 D2 [K06689; EC 2.3.2.23]
* 128450432: ubiquitin-conjugating enzyme E2 D2 isoform X1 [K06689; EC 2.3.2.23]
* 128453713: ubiquitin-conjugating enzyme E2 D4 isoform X1 [K06689; EC 2.3.2.23]
* ikbkb (128437788): inhibitor of nuclear factor kappa-B kinase subunit beta [K07209; EC 2.7.11.10]
* rel (128453147): c-Rel proto-oncogene protein [K09254]
* 128437257: ankyrin-2 [K09255]
* ube2nb (128428913): ubiquitin-conjugating enzyme E2Nb [K10580; EC 2.3.2.23]
* ube2na (128444088): ubiquitin-conjugating enzyme E2Na [K10580; EC 2.3.2.23]
* ube2v1 (128443041): ubiquitin-conjugating enzyme E2 variant [K10704]
* 128447594: ubiquitin-conjugating enzyme E2 variant [K10704]
* ube2v2 (128454959): ubiquitin-conjugating enzyme E2 variant [K10704]
* duox (128444541): dual oxidase 1 [K13411; EC 1.6.3.1, 1.11.1.-]
* birc2 (128456732): baculoviral IAP repeat-containing protein 2/3 [K16060]
* faf1 (128448408): FAS-associated factor 1 [K20703]
